A KEGG organism pathway
Organism: Linepithema humile (Argentine ant) (Eukaryotes > Animals > Insects > Hymenoptera)
The steps and any description are KEGG's general ones. This genome's genes are matched to them by orthology.

Reaction sequence 1 (genes listed for only part of it)
Step 1: Palmitoyl-CoA => trans-Hexadec-2-enoyl-CoA. Palmitoyl-CoA + FAD <=> trans-Hexadec-2-enoyl-CoA + FADH2 (R01279, EC 1.3.3.6, 1.3.8.7, 1.3.8.9). Catalysed by acyl-CoA oxidase: Acox3 (105673295), ACOX1 (105679792); acyl-CoA dehydrogenase: Mcad (105675870), 105675871; very long chain acyl-CoA dehydrogenase: Acadvl (105667331).
Step 2: trans-Hexadec-2-enoyl-CoA <=> (S)-3-Hydroxyhexadecanoyl-CoA. (S)-3-Hydroxyhexadecanoyl-CoA <=> trans-Hexadec-2-enoyl-CoA + H2O (R04738, EC 4.2.1.17). Catalysed by enoyl-CoA hydratase: Echs1 (105679764); enoyl-CoA hydratase / long-chain 3-hydroxyacyl-CoA dehydrogenase: Mtpalpha (105673815).
Step 3: (S)-3-Hydroxyhexadecanoyl-CoA <=> 3-Oxopalmitoyl-CoA. (S)-3-Hydroxyhexadecanoyl-CoA + NAD+ <=> 3-Oxopalmitoyl-CoA + NADH + H+ (R04737, EC 1.1.1.211). Catalysed by enoyl-CoA hydratase / long-chain 3-hydroxyacyl-CoA dehydrogenase: Mtpalpha.
Step 4: 3-Oxopalmitoyl-CoA <=> Tetradecanoyl-CoA + Acetyl-CoA. Tetradecanoyl-CoA + Acetyl-CoA <=> CoA + 3-Oxopalmitoyl-CoA (R03991, EC 2.3.1.16). Catalysed by acetyl-CoA acyltransferase 2: yip2 (105669845), 136996908; acetyl-CoA acyltransferase: Mtpbeta (105677772).
Step 5: Tetradecanoyl-CoA => trans-Tetradec-2-enoyl-CoA. Tetradecanoyl-CoA + FAD <=> trans-Tetradec-2-enoyl-CoA + FADH2 (R03990, EC 1.3.3.6, 1.3.8.7, 1.3.8.9). Catalysed by acyl-CoA oxidase: Acox3, ACOX1; acyl-CoA dehydrogenase: Mcad, 105675871; very long chain acyl-CoA dehydrogenase: Acadvl.
Step 6: trans-Tetradec-2-enoyl-CoA <=> (S)-3-Hydroxytetradecanoyl-CoA. (S)-3-Hydroxytetradecanoyl-CoA <=> trans-Tetradec-2-enoyl-CoA + H2O (R04740, EC 4.2.1.17). Catalysed by enoyl-CoA hydratase: Echs1; enoyl-CoA hydratase / long-chain 3-hydroxyacyl-CoA dehydrogenase: Mtpalpha.
Step 7: (S)-3-Hydroxytetradecanoyl-CoA <=> 3-Oxotetradecanoyl-CoA. (S)-3-Hydroxytetradecanoyl-CoA + NAD+ <=> 3-Oxotetradecanoyl-CoA + NADH (R04739, EC 1.1.1.211). Catalysed by enoyl-CoA hydratase / long-chain 3-hydroxyacyl-CoA dehydrogenase: Mtpalpha.
Step 8: 3-Oxotetradecanoyl-CoA <=> Lauroyl-CoA + Acetyl-CoA. Lauroyl-CoA + Acetyl-CoA <=> CoA + 3-Oxotetradecanoyl-CoA (R03858, EC 2.3.1.16). Catalysed by acetyl-CoA acyltransferase 2: yip2, 136996908; acetyl-CoA acyltransferase: Mtpbeta.
Step 9: Lauroyl-CoA => 2-trans-Dodecenoyl-CoA. Lauroyl-CoA + FAD <=> 2-trans-Dodecenoyl-CoA + FADH2 (R03857, EC 1.3.3.6, 1.3.8.7). Catalysed by acyl-CoA oxidase: Acox3, ACOX1; acyl-CoA dehydrogenase: Mcad, 105675871.
Step 10: 2-trans-Dodecenoyl-CoA <=> (S)-3-Hydroxydodecanoyl-CoA. (S)-3-Hydroxydodecanoyl-CoA <=> 2-trans-Dodecenoyl-CoA + H2O (R04170, EC 4.2.1.17). Catalysed by enoyl-CoA hydratase: Echs1; enoyl-CoA hydratase / long-chain 3-hydroxyacyl-CoA dehydrogenase: Mtpalpha.
Step 11: (S)-3-Hydroxydodecanoyl-CoA <=> 3-Oxododecanoyl-CoA. (S)-3-Hydroxydodecanoyl-CoA + NAD+ <=> 3-Oxododecanoyl-CoA + NADH + H+ (R04741, EC 1.1.1.211). Catalysed by enoyl-CoA hydratase / long-chain 3-hydroxyacyl-CoA dehydrogenase: Mtpalpha.
Step 12: 3-Oxododecanoyl-CoA <=> Decanoyl-CoA + Acetyl-CoA. Decanoyl-CoA + Acetyl-CoA <=> CoA + 3-Oxododecanoyl-CoA (R04742, EC 2.3.1.16). Catalysed by acetyl-CoA acyltransferase 2: yip2, 136996908; acetyl-CoA acyltransferase: Mtpbeta.
Step 13: Decanoyl-CoA => trans-Dec-2-enoyl-CoA. Decanoyl-CoA + FAD <=> trans-Dec-2-enoyl-CoA + FADH2 (R04754, EC 1.3.3.6, 1.3.8.7). Catalysed by acyl-CoA oxidase: Acox3, ACOX1; acyl-CoA dehydrogenase: Mcad, 105675871.
Step 14: trans-Dec-2-enoyl-CoA <=> (S)-Hydroxydecanoyl-CoA. (S)-Hydroxydecanoyl-CoA <=> trans-Dec-2-enoyl-CoA + H2O (R04744, EC 4.2.1.17). Catalysed by enoyl-CoA hydratase: Echs1; enoyl-CoA hydratase / long-chain 3-hydroxyacyl-CoA dehydrogenase: Mtpalpha.
Step 15: (S)-Hydroxydecanoyl-CoA <=> 3-Oxodecanoyl-CoA. (S)-Hydroxydecanoyl-CoA + NAD+ <=> 3-Oxodecanoyl-CoA + NADH + H+ (R04743, EC 1.1.1.211). Catalysed by enoyl-CoA hydratase / long-chain 3-hydroxyacyl-CoA dehydrogenase: Mtpalpha.
Step 16: 3-Oxodecanoyl-CoA <=> Octanoyl-CoA + Acetyl-CoA. Octanoyl-CoA + Acetyl-CoA <=> CoA + 3-Oxodecanoyl-CoA (R03778, EC 2.3.1.16). Catalysed by acetyl-CoA acyltransferase 2: yip2, 136996908; acetyl-CoA acyltransferase: Mtpbeta.
Step 17: Octanoyl-CoA => trans-Oct-2-enoyl-CoA. Octanoyl-CoA + FAD <=> trans-Oct-2-enoyl-CoA + FADH2 (R03777, EC 1.3.3.6, 1.3.8.7). Catalysed by acyl-CoA oxidase: Acox3, ACOX1; acyl-CoA dehydrogenase: Mcad, 105675871.
Step 18: trans-Oct-2-enoyl-CoA <=> (S)-3-Hydroxyoctanoyl-CoA. (S)-3-Hydroxyoctanoyl-CoA <=> trans-Oct-2-enoyl-CoA + H2O (R04746, EC 4.2.1.17). Catalysed by enoyl-CoA hydratase: Echs1; enoyl-CoA hydratase / long-chain 3-hydroxyacyl-CoA dehydrogenase: Mtpalpha.
Step 19: (S)-3-Hydroxyoctanoyl-CoA <=> 3-Oxooctanoyl-CoA. (S)-3-Hydroxyoctanoyl-CoA + NAD+ <=> 3-Oxooctanoyl-CoA + NADH + H+ (R04745, EC 1.1.1.211). Catalysed by enoyl-CoA hydratase / long-chain 3-hydroxyacyl-CoA dehydrogenase: Mtpalpha.
Step 20: 3-Oxooctanoyl-CoA <=> Hexanoyl-CoA + Acetyl-CoA. Hexanoyl-CoA + Acetyl-CoA <=> CoA + 3-Oxooctanoyl-CoA (R04747, EC 2.3.1.16). Catalysed by acetyl-CoA acyltransferase 2: yip2, 136996908; acetyl-CoA acyltransferase: Mtpbeta.
Step 21: Hexanoyl-CoA => trans-Hex-2-enoyl-CoA. Hexanoyl-CoA + FAD <=> trans-Hex-2-enoyl-CoA + FADH2 (R04751, EC 1.3.3.6, 1.3.8.1, 1.3.8.5, 1.3.8.7). Catalysed by acyl-CoA oxidase: Acox3, ACOX1; butyryl-CoA dehydrogenase: Arc42 (105677833); acyl-CoA dehydrogenase: Mcad, 105675871; short-chain 2-methylacyl-CoA dehydrogenase: 105674413.
Step 22: trans-Hex-2-enoyl-CoA <=> (S)-Hydroxyhexanoyl-CoA. (S)-Hydroxyhexanoyl-CoA <=> trans-Hex-2-enoyl-CoA + H2O (R04749, EC 4.2.1.17). Catalysed by enoyl-CoA hydratase: Echs1; enoyl-CoA hydratase / long-chain 3-hydroxyacyl-CoA dehydrogenase: Mtpalpha.
Step 23: (S)-Hydroxyhexanoyl-CoA <=> 3-Oxohexanoyl-CoA. (S)-Hydroxyhexanoyl-CoA + NAD+ <=> 3-Oxohexanoyl-CoA + NADH + H+ (R04748, EC 1.1.1.211). Catalysed by enoyl-CoA hydratase / long-chain 3-hydroxyacyl-CoA dehydrogenase: Mtpalpha.
Step 24: 3-Oxohexanoyl-CoA <=> Butanoyl-CoA + Acetyl-CoA. Acetyl-CoA + Butanoyl-CoA <=> CoA + 3-Oxohexanoyl-CoA (R01177, EC 2.3.1.16, 2.3.1.9). Catalysed by acetyl-CoA C-acetyltransferase: 105669059, 105669062, Acat1 (105676078); acetyl-CoA acyltransferase 2: yip2, 136996908; acetyl-CoA acyltransferase: Mtpbeta.
Step 25: Butanoyl-CoA => Crotonoyl-CoA. Butanoyl-CoA + FAD <=> FADH2 + Crotonoyl-CoA (R01175, EC 1.3.3.6, 1.3.8.1, 1.3.8.7). Catalysed by acyl-CoA oxidase: Acox3, ACOX1; butyryl-CoA dehydrogenase: Arc42; acyl-CoA dehydrogenase: Mcad, 105675871; short-chain 2-methylacyl-CoA dehydrogenase: 105674413.
Step 26: Crotonoyl-CoA <=> (S)-3-Hydroxybutanoyl-CoA. (S)-3-Hydroxybutanoyl-CoA <=> Crotonoyl-CoA + H2O (R03026, EC 4.2.1.17). Catalysed by enoyl-CoA hydratase: Echs1; enoyl-CoA hydratase / long-chain 3-hydroxyacyl-CoA dehydrogenase: Mtpalpha.
Step 27: (S)-3-Hydroxybutanoyl-CoA <=> Acetoacetyl-CoA. Reaction R01975. No gene is listed for this step.
Step 28: Acetoacetyl-CoA <=> Acetyl-CoA. 2 Acetyl-CoA <=> CoA + Acetoacetyl-CoA (R00238, EC 2.3.1.16, 2.3.1.9). Catalysed by acetyl-CoA C-acetyltransferase: 105669059, 105669062, Acat1; acetyl-CoA acyltransferase 2: yip2, 136996908; acetyl-CoA acyltransferase: Mtpbeta.

Further reactions
- Hexadecanoic acid <=> Palmitoyl-CoA. ATP + Hexadecanoic acid + CoA <=> AMP + Palmitoyl-CoA + Diphosphate (R01280, EC 6.2.1.3). Catalysed by long-chain-fatty-acid---CoA ligase: 105671895, Acsl (105679581); long-chain-fatty-acid---CoA ligase: bgm (105676186).
- L-Palmitoylcarnitine => Palmitoyl-CoA. Palmitoyl-CoA + L-Carnitine <=> CoA + L-Palmitoylcarnitine (R01923, EC 2.3.1.21). Catalysed by carnitine O-palmitoyltransferase 1, liver isoform: whd (105679790); carnitine O-palmitoyltransferase 2: CPT2 (105676135).
- Glutaryl-CoA => Crotonoyl-CoA. Glutaryl-CoA + FAD <=> FADH2 + Crotonoyl-CoA + CO2 (R02487, EC 1.3.8.6). Catalysed by glutaryl-CoA dehydrogenase: 105676729.
- cis,cis-3,6-Dodecadienoyl-CoA <=> trans,cis-Lauro-2,6-dienoyl-CoA (R04756, EC 5.3.3.8). Catalysed by Delta3-Delta2-enoyl-CoA isomerase: 105672841; Delta3-Delta2-enoyl-CoA isomerase: 105675783.
- Primary alcohol <=> Aldehyde. Primary alcohol + NAD+ <=> Aldehyde + NADH + H+ (R00623, EC 1.1.1.1). Catalysed by S-(hydroxymethyl)glutathione dehydrogenase / alcohol dehydrogenase: Fdh (105673697).
- Aldehyde <=> Fatty acid. Aldehyde + NAD+ + H2O <=> Fatty acid + NADH + H+ (R00631, EC 1.2.1.3). Catalysed by aldehyde dehydrogenase (NAD+): Aldh (105671548), 105674482; aldehyde dehydrogenase family 7 member A1: Aldh7A1 (105668398).

The pathway described above: Fatty acid degradation - Linepithema humile (Argentine ant)
KEGG pathway lhu00071
Class: Metabolism > Lipid metabolism

Modules complete in this genome
- beta-Oxidation, acyl-CoA synthesis (M00086)
- beta-Oxidation (M00087)
